Organism: Homo sapiens

Predicted complexes listed under this subunit:
[this subunit], CCDC9 [hu.MAP]
[this subunit], NKAPD1 [hu.MAP2]
[this subunit], ZNF311 [hu.MAP3]
TRIM37, [this subunit], ZNF816 [hu.MAP3]
[this subunit], ZC3H14, NKAPD1, SNX12 [hu.MAP2]
[this subunit], ZNF311, ZNF786, TOPORS [hu.MAP3]

Subunit: NKTR